EMBL GEMs Chryseobacterium hispalense DSM 25574: Glycerophospholipid metabolism
Organism: Chryseobacterium hispalense DSM 25574
76 reactions and 11 genes.
The model file names no subsystems; reactions are grouped by the subsystem or pathway that their identifiers have in BiGG, VMH, KEGG or MetaCyc, so a group may be only a fragment of its pathway.

- 2-Acyl-sn-glycero-3-phosphoglycerol (n-C12:0) + ATP + Dodecanoate (n-C12:0) => AMP + Phosphatidylglycerol (didodecanoyl, n-C12:0) + Diphosphate in the cytosol. 2-acyl-glycerophospho-glycerol acyltransferase (n-C12:0), no gene assigned.
- 2-Acyl-sn-glycero-3-phosphoglycerol (n-C14:0) + ATP + Tetradecanoate (n-C14:0) => AMP + Phosphatidylglycerol (ditetradecanoyl, n-C14:0) + Diphosphate in the cytosol. 2-acyl-glycerophospho-glycerol acyltransferase (n-C14:0), no gene assigned.
- 1,2-Diacyl-sn-glycerol (didodecanoyl, n-C12:0) + ATP => ADP + H+ + 1,2-didodecanoyl-sn-glycerol 3-phosphate in the cytosol. Diacylglycerol kinase (n-C12:0), encoded by WP_029297222.1.
- CTP + H+ + 1,2-didodecanoyl-sn-glycerol 3-phosphate => CDP-1,2-didodecanoylglycerol + Diphosphate in the cytosol. CDP-diacylglycerol synthetase (n-C12:0) (EC 2.7.7.41), encoded by WP_029295406.1 or WP_029298068.1.
- CDP-1,2-didodecanoylglycerol + L-Serine => CMP + H+ + Phosphatidylserine (didodecanoyl, n-C12:0) in the cytosol. Phosphatidylserine syntase (n-C12:0) (EC 2.7.8.8), encoded by WP_029294620.1.
- H+ + Phosphatidylserine (didodecanoyl, n-C12:0) => CO2 + Phosphatidylethanolamine (didodecanoyl, n-C12:0) in the cytosol. Phosphatidylserine decarboxylase (n-C12:0) (EC 4.1.1.65), encoded by WP_029298067.1.
- 1,2-Diacyl-sn-glycerol (ditetradecanoyl, n-C14:0) + ATP => ADP + H+ + 1,2-ditetradecanoyl-sn-glycerol 3-phosphate in the cytosol. Diacylglycerol kinase (n-C14:0), encoded by WP_029297222.1.
- CTP + H+ + 1,2-ditetradecanoyl-sn-glycerol 3-phosphate => CDP-1,2-ditetradecanoylglycerol + Diphosphate in the cytosol. CDP-diacylglycerol synthetase (n-C14:0) (EC 2.7.7.41), encoded by WP_029295406.1 or WP_029298068.1.
- CDP-1,2-ditetradecanoylglycerol + L-Serine => CMP + H+ + Phosphatidylserine (ditetradecanoyl, n-C14:0) in the cytosol. Phosphatidylserine syntase (n-C14:0), encoded by WP_029294620.1.
- H+ + Phosphatidylserine (ditetradecanoyl, n-C14:0) => CO2 + Phosphatidylethanolamine (ditetradecanoyl, n-C14:0) in the cytosol. Phosphatidylserine decarboxylase (n-C14:0), encoded by WP_029298067.1.
- 1,2-Diacyl-sn-glycerol (dihexadec-9-enoyl, n-C16:1) + ATP => ADP + H+ + 1,2-dihexadec-9-enoyl-sn-glycerol 3-phosphate in the cytosol. Diacylglycerol kinase (n-C16:1), encoded by WP_029297222.1.
- CTP + H+ + 1,2-dihexadec-9-enoyl-sn-glycerol 3-phosphate => CDP-1,2-dihexadec-9-enoylglycerol + Diphosphate in the cytosol. CDP-diacylglycerol synthetase (n-C16:1) (EC 2.7.7.41), encoded by WP_029295406.1 or WP_029298068.1.
- CDP-1,2-dihexadec-9-enoylglycerol + Glycerol 3-phosphate => CMP + H+ + Phosphatidylglycerophosphate (dihexadec-9-enoyl, n-C16:1) in the cytosol. Phosphatidylglycerol synthase (n-C16:1) (EC 2.7.8.5), no gene assigned.
- CDP-1,2-dihexadec-9-enoylglycerol + L-Serine => CMP + H+ + Phosphatidylserine (dihexadec-9-enoyl, n-C16:1) in the cytosol. Phosphatidylserine syntase (n-C16:1) (EC 2.7.8.8), encoded by WP_029294620.1.
- H+ + Phosphatidylserine (dihexadec-9-enoyl, n-C16:1) => CO2 + Phosphatidylethanolamine (dihexadec-9enoyl, n-C16:1) in the cytosol. Phosphatidylserine decarboxylase (n-C16:1) (EC 4.1.1.65), encoded by WP_029298067.1.
- 1,2-Diacyl-sn-glycerol (dioctadecanoyl, n-C18:0) + ATP => ADP + H+ + 1,2-dioctadecanoyl-sn-glycerol 3-phosphate in the cytosol. Diacylglycerol kinase (n-C18:0), encoded by WP_029297222.1.
- CTP + H+ + 1,2-dioctadecanoyl-sn-glycerol 3-phosphate => CDP-1,2-dioctadecanoylglycerol + Diphosphate in the cytosol. CDP-diacylglycerol synthetase (n-C18:0) (EC 2.7.7.41), encoded by WP_029295406.1 or WP_029298068.1.
- CDP-1,2-dioctadecanoylglycerol + L-Serine => CMP + H+ + Phosphatidylserine (dioctadecanoyl, n-C18:0) in the cytosol. Phosphatidylserine syntase (n-C18:0) (EC 2.7.8.8), encoded by WP_029294620.1.
- H+ + Phosphatidylserine (dioctadecanoyl, n-C18:0) => CO2 + Phosphatidylethanolamine (dioctadecanoyl, n-C18:0) in the cytosol. Phosphatidylserine decarboxylase (n-C18:0) (EC 4.1.1.65), encoded by WP_029298067.1.
- 1,2-Diacyl-sn-glycerol (dioctadec-11-enoyl, n-C18:1) + ATP => ADP + H+ + 1,2-dioctadec-11-enoyl-sn-glycerol 3-phosphate in the cytosol. Diacylglycerol kinase (n-C18:1), encoded by WP_029297222.1.
- CTP + H+ + 1,2-dioctadec-11-enoyl-sn-glycerol 3-phosphate => CDP-1,2-dioctadec-11-enoylglycerol + Diphosphate in the cytosol. CDP-diacylglycerol synthetase (n-C18:1) (EC 2.7.7.41), encoded by WP_029295406.1 or WP_029298068.1.
- CDP-1,2-dioctadec-11-enoylglycerol + Glycerol 3-phosphate => CMP + H+ + Phosphatidylglycerophosphate (dioctadec-11-enoyl, n-C18:1) in the cytosol. Phosphatidylglycerol synthase (n-C18:1) (EC 2.7.8.5), no gene assigned.
- CDP-1,2-dioctadec-11-enoylglycerol + L-Serine => CMP + H+ + Phosphatidylserine (dioctadec-11-enoyl, n-C18:1) in the cytosol. Phosphatidylserine syntase (n-C18:1) (EC 2.7.8.8), encoded by WP_029294620.1.
- H+ + Phosphatidylserine (dioctadec-11-enoyl, n-C18:1) => CO2 + Phosphatidylethanolamine (dioctadec-11-enoyl, n-C18:1) in the cytosol. Phosphatidylserine decarboxylase (n-C18:1) (EC 4.1.1.65), encoded by WP_029298067.1.
- 2-Acyl-sn-glycero-3-phosphoethanolamine (n-C14:1) + H2O => Sn-Glycero-3-phosphoethanolamine + H+ + Tetradecenoate (n-C14:1) in the cytosol. Lysophospholipase L2 (2-acylglycerophosphoethanolamine, n-C14:1), no gene assigned.
- Sn-Glycero-3-phosphoethanolamine + H2O => Ethanolamine + Glycerol 3-phosphate + H+ in the cytosol. Glycerophosphodiester phosphodiesterase (Glycerophosphoethanolamine) (EC 3.1.4.46), encoded by WP_029296809.1.
- Dodecanoyl-ACP (n-C12:0ACP) + Glycerol 3-phosphate => 1-dodecanoyl-sn-glycerol 3-phosphate + Acyl carrier protein in the cytosol. Glycerol-3-phosphate acyltransferase (C12:0) (EC 2.3.1.15), no gene assigned.
- 1-dodecanoyl-sn-glycerol 3-phosphate + Dodecanoyl-ACP (n-C12:0ACP) => Acyl carrier protein + 1,2-didodecanoyl-sn-glycerol 3-phosphate in the cytosol. 1-tetradecanoyl-sn-glycerol 3-phosphate O-acyltransferase (n-C12:0) (EC 2.3.1.51), encoded by WP_029297472.1.
- Glycerol 3-phosphate + Myristoyl-ACP (n-C14:0ACP) => 1-tetradecanoyl-sn-glycerol 3-phosphate + Acyl carrier protein in the cytosol. Glycerol-3-phosphate acyltransferase (C14:0) (EC 2.3.1.15), no gene assigned.
- 1-tetradecanoyl-sn-glycerol 3-phosphate + Myristoyl-ACP (n-C14:0ACP) => Acyl carrier protein + 1,2-ditetradecanoyl-sn-glycerol 3-phosphate in the cytosol. 1-tetradecanoyl-sn-glycerol 3-phosphate O-acyltransferase (n-C14:0) (EC 2.3.1.51), encoded by WP_029297472.1.
- Glycerol 3-phosphate + Cis-tetradec-7-enoyl-[acyl-carrier protein] (n-C14:1) => 1-tetradec-7-enoyl-sn-glycerol 3-phosphate + Acyl carrier protein in the cytosol. Glycerol-3-phosphate acyltransferase (C14:1) (EC 2.3.1.15), no gene assigned.
- 1-tetradec-7-enoyl-sn-glycerol 3-phosphate + Cis-tetradec-7-enoyl-[acyl-carrier protein] (n-C14:1) => Acyl carrier protein + 1,2-ditetradec-7-enoyl-sn-glycerol 3-phosphate in the cytosol. 1-tetradec-7-enoyl-sn-glycerol 3-phosphate O-acyltransferase (n-C14:1) (EC 2.3.1.51), encoded by WP_029297472.1.
- CTP + H+ + 1,2-ditetradec-7-enoyl-sn-glycerol 3-phosphate => CDP-1,2-ditetradec-7-enoylglycerol + Diphosphate in the cytosol. CDP-diacylglycerol synthetase (n-C14:1) (EC 2.7.7.41), encoded by WP_029298068.1.
- CDP-1,2-ditetradec-7-enoylglycerol + L-Serine => CMP + H+ + Phosphatidylserine (ditetradec-7-enoyl, n-C14:1) in the cytosol. Phosphatidylserine syntase (n-C14:1), encoded by WP_029294620.1.
- H+ + Phosphatidylserine (ditetradec-7-enoyl, n-C14:1) => CO2 + Phosphatidylethanolamine (ditetradec-7-enoyl, n-C14:1) in the cytosol. Phosphatidylserine decarboxylase (n-C14:1), encoded by WP_029298067.1.
- Glycerol 3-phosphate + Palmitoyl-ACP (n-C16:0ACP) => 1-hexadecanoyl-sn-glycerol 3-phosphate + Acyl carrier protein in the cytosol. Glycerol-3-phosphate acyltransferase (C16:0) (EC 2.3.1.15), no gene assigned.
- 1-hexadecanoyl-sn-glycerol 3-phosphate + Palmitoyl-ACP (n-C16:0ACP) => Acyl carrier protein + 1,2-dihexadecanoyl-sn-glycerol 3-phosphate in the cytosol. 1-hexadecanoyl-sn-glycerol 3-phosphate O-acyltransferase (n-C16:0) (EC 2.3.1.51), encoded by WP_029295088.1 or WP_029297472.1.
- CTP + H+ + 1,2-dihexadecanoyl-sn-glycerol 3-phosphate => CDP-1,2-dihexadecanoylglycerol + Diphosphate in the cytosol. CDP-diacylglycerol synthetase (n-C16:0) (EC 2.7.7.41), encoded by WP_029295406.1 or WP_029298068.1.
- CDP-1,2-dihexadecanoylglycerol + L-Serine => CMP + H+ + Phosphatidylserine (dihexadecanoyl, n-C16:0) in the cytosol. Phosphatidylserine syntase (n-C16:0) (EC 2.7.8.8), encoded by WP_029294620.1.
- H+ + Phosphatidylserine (dihexadecanoyl, n-C16:0) => CO2 + Phosphatidylethanolamine (dihexadecanoyl, n-C16:0) in the cytosol. Phosphatidylserine decarboxylase (n-C16:0) (EC 4.1.1.65), encoded by WP_029298067.1.
- H2O + 1,2-dihexadecanoyl-sn-glycerol 3-phosphate => 1,2-Diacyl-sn-glycerol (dihexadecanoyl, n-C16:0) + Phosphate in the cytosol. Phosphatidate phosphatase (n-C16:0) (EC 3.1.3.4), encoded by WP_029295279.1.
- 1,2-Diacyl-sn-glycerol (dihexadecanoyl, n-C16:0) + ATP => ADP + H+ + 1,2-dihexadecanoyl-sn-glycerol 3-phosphate in the cytosol. Diacylglycerol kinase (n-C16:0) (EC 2.7.1.107), encoded by WP_029297222.1.
- Glycerol 3-phosphate + Cis-hexadec-9-enoyl-[acyl-carrier protein] (n-C16:1) => 1-hexadec-9-enoyl-sn-glycerol 3-phosphate + Acyl carrier protein in the cytosol. Glycerol-3-phosphate acyltransferase (C16:1) (EC 2.3.1.15), no gene assigned.
- 1-hexadec-9-enoyl-sn-glycerol 3-phosphate + Cis-hexadec-9-enoyl-[acyl-carrier protein] (n-C16:1) => Acyl carrier protein + 1,2-dihexadec-9-enoyl-sn-glycerol 3-phosphate in the cytosol. 1-hexadec-7-enoyl-sn-glycerol 3-phosphate O-acyltransferase (n-C16:1) (EC 2.3.1.51), encoded by WP_029297472.1.
- Glycerol 3-phosphate + Octadecanoyl-ACP (n-C18:0ACP) => 1-octadecanoyl-sn-glycerol 3-phosphate + Acyl carrier protein in the cytosol. Glycerol-3-phosphate acyltransferase (C18:0) (EC 2.3.1.15), no gene assigned.
- 1-octadecanoyl-sn-glycerol 3-phosphate + Octadecanoyl-ACP (n-C18:0ACP) => Acyl carrier protein + 1,2-dioctadecanoyl-sn-glycerol 3-phosphate in the cytosol. 1-octadecanoyl-sn-glycerol 3-phosphate O-acyltransferase (n-C18:0) (EC 2.3.1.51), encoded by WP_029297472.1.
- Glycerol 3-phosphate + Cis-octadec-11-enoyl-[acyl-carrier protein] (n-C18:1) => 1-octadec-11-enoyl-sn-glycerol 3-phosphate + Acyl carrier protein in the cytosol. Glycerol-3-phosphate acyltransferase (C18:1) (EC 2.3.1.15), no gene assigned.
- 1-octadec-11-enoyl-sn-glycerol 3-phosphate + Cis-octadec-11-enoyl-[acyl-carrier protein] (n-C18:1) => Acyl carrier protein + 1,2-dioctadec-11-enoyl-sn-glycerol 3-phosphate in the cytosol. 1-octadec-7-enoyl-sn-glycerol 3-phosphate O-acyltransferase (n-C18:1) (EC 2.3.1.51), encoded by WP_029297472.1.
- Glycerol 3-phosphate + NAD+ <=> Dihydroxyacetone phosphate + H+ + NADH in the cytosol. Glycerol-3-phosphate dehydrogenase (NAD) (EC 1.1.1.94), encoded by WP_029294728.1 or WP_029298517.1.
- 2-Acyl-sn-glycero-3-phosphoglycerol (n-C14:1) + ATP + Tetradecenoate (n-C14:1) => AMP + Phosphatidylglycerol (ditetradec-7-enoyl, n-C14:1) + Diphosphate in the cytosol. 2-acyl-glycerophospho-glycerol acyltransferase (n-C14:1), no gene assigned.
- 2-Acyl-sn-glycero-3-phosphoethanolamine (n-C16:0) + H2O => Sn-Glycero-3-phosphoethanolamine + H+ + Hexadecanoate (n-C16:0) in the cytosol. Lysophospholipase L2 (2-acylglycerophosphoethanolamine, n-C16:0) (EC 3.1.1.5), no gene assigned.
- 2-Acyl-sn-glycero-3-phosphoglycerol (n-C16:0) + ATP + Hexadecanoate (n-C16:0) => AMP + Phosphatidylglycerol (dihexadecanoyl, n-C16:0) + Diphosphate in the cytosol. 2-acyl-glycerophospho-glycerol acyltransferase (n-C16:0), no gene assigned.
- 2-Acyl-sn-glycero-3-phosphoethanolamine (n-C18:0) + H2O => Sn-Glycero-3-phosphoethanolamine + H+ + Octadecanoate (n-C18:0) in the cytosol. Lysophospholipase L2 (2-acylglycerophosphoethanolamine, n-C18:0) (EC 3.1.1.5), no gene assigned.
- 2-Acyl-sn-glycero-3-phosphoglycerol (n-C16:1) + H2O => Glycerophosphoglycerol + H+ + Hexadecenoate (n-C16:1) in the cytosol. Lysophospholipase L2 (2-acylglycerophosphoglycerol, n-C16:1), no gene assigned.
- Glycerophosphoglycerol + H2O => Glycerol + Glycerol 3-phosphate + H+ in the cytosol. Glycerophosphodiester phosphodiesterase (Glycerophosphoglycerol) (EC 3.1.4.46), encoded by WP_029296809.1.
- 2-Acyl-sn-glycero-3-phosphoglycerol (n-C18:1) + H2O => Glycerophosphoglycerol + H+ + Octadecenoate (n-C18:1) in the cytosol. Lysophospholipase L2 (2-acylglycerophosphoglycerol, n-C18:1), no gene assigned.
- H2O + 1,2-didodecanoyl-sn-glycerol 3-phosphate => 1,2-Diacyl-sn-glycerol (didodecanoyl, n-C12:0) + Phosphate in the periplasm. Phosphatidate phosphatase (periplasmic, n-C12:0), no gene assigned.
- H2O + 1,2-ditetradecanoyl-sn-glycerol 3-phosphate => 1,2-Diacyl-sn-glycerol (ditetradecanoyl, n-C14:0) + Phosphate in the periplasm. Phosphatidate phosphatase (periplasmic, n-C14:0), no gene assigned.
- H2O + 1,2-dihexadec-9-enoyl-sn-glycerol 3-phosphate => 1,2-Diacyl-sn-glycerol (dihexadec-9-enoyl, n-C16:1) + Phosphate in the periplasm. Phosphatidate phosphatase (periplasmic, n-C16:1), no gene assigned.
- H2O + 1,2-dioctadecanoyl-sn-glycerol 3-phosphate => 1,2-Diacyl-sn-glycerol (dioctadecanoyl, n-C18:0) + Phosphate in the periplasm. Phosphatidate phosphatase (periplasmic, n-C18:0), no gene assigned.
- H2O + 1,2-dioctadec-11-enoyl-sn-glycerol 3-phosphate => 1,2-Diacyl-sn-glycerol (dioctadec-11-enoyl, n-C18:1) + Phosphate in the periplasm. Phosphatidate phosphatase (periplasmic, n-C18:1), no gene assigned.
- H2O + Phosphatidylglycerophosphate (dihexadec-9-enoyl, n-C16:1) => Phosphatidylglycerol (dihexadec-9-enoyl, n-C16:1) + Phosphate in the periplasm. Phosphatidylglycerol phosphate phosphatase (periplasm, n-C16:1) (EC 3.1.3.27), no gene assigned.
- H2O + Phosphatidylglycerol (dihexadec-9-enoyl, n-C16:1) => 2-Acyl-sn-glycero-3-phosphoglycerol (n-C16:1) + H+ + Hexadecenoate (n-C16:1) in the periplasm. Phospholipase A1 (phosphatidylglycerol, n-C16:1) (periplasm), no gene assigned.
- H2O + Phosphatidylglycerophosphate (dioctadec-11-enoyl, n-C18:1) => Phosphatidylglycerol (dioctadec-11-enoyl, n-C18:1) + Phosphate in the periplasm. Phosphatidylglycerol phosphate phosphatase (periplasm, n-C18:1) (EC 3.1.3.27), no gene assigned.
- H2O + Phosphatidylglycerol (dioctadec-11-enoyl, n-C18:1) => 2-Acyl-sn-glycero-3-phosphoglycerol (n-C18:1) + H+ + Octadecenoate (n-C18:1) in the periplasm. Phospholipase A1 (phosphatidylglycerol, n-C18:1) (periplasm), no gene assigned.
- H2O + Phosphatidylethanolamine (ditetradec-7-enoyl, n-C14:1) => 2-Acyl-sn-glycero-3-phosphoethanolamine (n-C14:1) + H+ + Tetradecenoate (n-C14:1) in the periplasm. Phospholipase A1 (phosphatidylethanolamine, n-C14:1) (periplasm), no gene assigned.
- H2O + Phosphatidylethanolamine (dihexadecanoyl, n-C16:0) => 2-Acyl-sn-glycero-3-phosphoethanolamine (n-C16:0) + H+ + Hexadecanoate (n-C16:0) in the periplasm. Phospholipase A1 (phosphatidylethanolamine, n-C16:0) (periplasm) (EC 3.1.1.32), no gene assigned.
- H2O + Phosphatidylethanolamine (dioctadecanoyl, n-C18:0) => 2-Acyl-sn-glycero-3-phosphoethanolamine (n-C18:0) + H+ + Octadecanoate (n-C18:0) in the periplasm. Phospholipase A1 (phosphatidylethanolamine, n-C18:0) (periplasm) (EC 3.1.1.32), no gene assigned.
- H2O + Phosphatidylglycerol (didodecanoyl, n-C12:0) => 2-Acyl-sn-glycero-3-phosphoglycerol (n-C12:0) + Dodecanoate (n-C12:0) + H+ in the periplasm. Phospholipase A1 (phosphatidylglycerol, n-C12:0) (periplasm), no gene assigned.
- H2O + Phosphatidylglycerol (ditetradecanoyl, n-C14:0) => 2-Acyl-sn-glycero-3-phosphoglycerol (n-C14:0) + H+ + Tetradecanoate (n-C14:0) in the periplasm. Phospholipase A1 (phosphatidylglycerol, n-C14:0) (periplasm), no gene assigned.
- H2O + Phosphatidylglycerol (ditetradec-7-enoyl, n-C14:1) => 2-Acyl-sn-glycero-3-phosphoglycerol (n-C14:1) + H+ + Tetradecenoate (n-C14:1) in the periplasm. Phospholipase A1 (phosphatidylglycerol, n-C14:1) (periplasm), no gene assigned.
- H2O + Phosphatidylglycerol (dihexadecanoyl, n-C16:0) => 2-Acyl-sn-glycero-3-phosphoglycerol (n-C16:0) + H+ + Hexadecanoate (n-C16:0) in the periplasm. Phospholipase A1 (phosphatidylglycerol, n-C16:0) (periplasm), no gene assigned.
- H2O + Phosphatidylethanolamine (didodecanoyl, n-C12:0) => 1-Acyl-sn-glycero-3-phosphoethanolamine (n-C12:0) + Dodecanoate (n-C12:0) + H+ in the periplasm. Phospholipase A2 (phosphatidylethanolamine, n-C12:0) (periplasm), no gene assigned.
- 1-Acyl-sn-glycero-3-phosphoethanolamine (n-C12:0) + H2O => Dodecanoate (n-C12:0) + Sn-Glycero-3-phosphoethanolamine + H+ in the periplasm. Lysophospholipase L1 (2-acylglycerophosphoethanolamine, n-C12:0) (periplasm), no gene assigned.
- H2O + Phosphatidylethanolamine (ditetradecanoyl, n-C14:0) => 1-Acyl-sn-glycero-3-phosphoethanolamine (n-C14:0) + H+ + Tetradecanoate (n-C14:0) in the periplasm. Phospholipase A2 (phosphatidylethanolamine, n-C14:0) (periplasm), no gene assigned.
- 1-Acyl-sn-glycero-3-phosphoethanolamine (n-C14:0) + H2O => Sn-Glycero-3-phosphoethanolamine + H+ + Tetradecanoate (n-C14:0) in the periplasm. Lysophospholipase L1 (2-acylglycerophosphoethanolamine, n-C14:0) (periplasm), no gene assigned.

Genes: WP_029297472.1, WP_029295088.1, WP_029297222.1, WP_029295406.1, WP_029298068.1, WP_029294728.1, WP_029298517.1, WP_029296809.1, WP_029295279.1, WP_029298067.1, WP_029294620.1